Organism: Mus musculus (translated from human by orthology)

Regulation collected from pathway and interaction resources:
1. Myc (Myc proto-oncogene protein) activates [this gene product] [SPIKE; PMID 17093053]

Target: Prickle4
Identifier: D3Z6Q6